altered scatter factor/hepatocyte growth factor signaling pathway
Canis lupus familiaris, Rat Genome Database Pathway Ontology annotations

A scatter factor/hepatocyte growth factor signaling pathway that deviates from what its normal course should be. Aberrant Hgf signaling via Met receptor has been implicated in numerous forms of cancer.

Identifier: PW:0000623
Parent terms: is a altered growth factor signaling pathway; is a scatter factor/hepatocyte growth factor signaling pathway
Evidence codes: ISO sequence orthology

Genes annotated directly (1):
- MET (MET proto-oncogene, receptor tyrosine kinase): ISO PMID:19506583
